A6HI73
Organism: Rattus norvegicus (translated from human by orthology)
Identifier: A6HI73

Regulation collected from pathway and interaction resources:
- Myod1 induces transcription of A6HI73 [ExTRI, GEREDB, Pavlidis2021; PMID 16797743, 18078839, 19729026, 25091331]
- Sox9 (Transcription factor SOX-9) represses transcription of A6HI73 [ExTRI, GEREDB, NTNU.Curated, Pavlidis2021; PMID 19729026, 25091331]
- A6HDD5 induces transcription of A6HI73 [Pavlidis2021; PMID 25091331]
- Gata4 (Transcription factor GATA-4) induces transcription of A6HI73 [Pavlidis2021; PMID 25091331]
- Mef2c induces transcription of A6HI73 [Pavlidis2021; PMID 25091331]
- Myocd induces transcription of A6HI73 [Pavlidis2021; PMID 25091331]
- Myog induces transcription of A6HI73 [Pavlidis2021; PMID 25091331]
- Smad3 (SMAD family member 3) induces transcription of A6HI73 [ExTRI, GEREDB, NTNU.Curated; PMID 19729026]
- Smarcd3 induces transcription of A6HI73 [Pavlidis2021; PMID 25091331]
- Binding partners, no direction known: A0A8I5ZR21 [HINT, HuRI, IntAct; PMID 25910212, 26871637, 21516116, 25416956, 32296183]; A6HDT5 [HPRD, MPPI; PMID 9864373]